Complex: Predicted complex CSE2-GAL11-MED1-MED11 and others
Organism: Saccharomyces cerevisiae S288C
Complex Portal accession: CPX-27118

Components:
RGR1 (Mediator of RNA polymerase II transcription subunit 14, UniProt P19263)
GAL11 (Mediator of RNA polymerase II transcription subunit 15, UniProt P19659)
ROX3 (Mediator of RNA polymerase II transcription subunit 19, UniProt P25046)
SRB8 (Mediator of RNA polymerase II transcription subunit 12, UniProt P25648)
SIN4 (Mediator of RNA polymerase II transcription subunit 16, UniProt P32259)
SRB4 (Mediator of RNA polymerase II transcription subunit 17, UniProt P32569)
SRB6 (Mediator of RNA polymerase II transcription subunit 22, UniProt P32570)
SRB5 (Mediator of RNA polymerase II transcription subunit 18, UniProt P32585)
CSE2 (Mediator of RNA polymerase II transcription subunit 9, UniProt P33308)
SRB2 (Mediator of RNA polymerase II transcription subunit 20, UniProt P34162)
MED8 (Mediator of RNA polymerase II transcription subunit 8, UniProt P38304)
SOH1 (Mediator of RNA polymerase II transcription subunit 31, UniProt P38633)
MED6 (Mediator of RNA polymerase II transcription subunit 6, UniProt P38782)
SSN2 (Mediator of RNA polymerase II transcription subunit 13, UniProt P38931)
SSN3 (Meiotic mRNA stability protein kinase SSN3, UniProt P39073)
PGD1 (Mediator of RNA polymerase II transcription subunit 3, UniProt P40356)
SSN8 (RNA polymerase II holoenzyme cyclin-like subunit, UniProt P47821)
SRB7 (Mediator of RNA polymerase II transcription subunit 21, UniProt P47822)
NUT1 (Mediator of RNA polymerase II transcription subunit 5, UniProt P53114)
NUT2 (Mediator of RNA polymerase II transcription subunit 10, UniProt Q06213)
MED7 (Mediator of RNA polymerase II transcription subunit 7, UniProt Q08278)
MED2 (Mediator of RNA polymerase II transcription subunit 2, UniProt Q12124)
MED1 (Mediator of RNA polymerase II transcription subunit 1, UniProt Q12321)
MED4 (Mediator of RNA polymerase II transcription subunit 4, UniProt Q12343)
MED11 (Mediator of RNA polymerase II transcription subunit 11, UniProt Q99278)

Evidence: machine learning method evidence used in automatic assertion (ECO:0008004)